# Cobalamin transport and metabolism - Trinickia violacea
KEGG pathway tvl04980
Organism: Trinickia violacea (Prokaryotes > Bacteria > Betaproteobacteria > Trinickia)
Projected from a reference pathway through KEGG orthologs, so not all of it need apply to this organism.
Only part of this genome's gene assignments is listed here.
Class: Organismal Systems > Digestive system

Interactions and regulation (reference wiring, genes placed by orthology):
- FAZ95_18480 [MMAB] activates Cob(II)alamin by binding.

Genes:
- FAZ95_18480: cob(I)yrinic acid a,c-diamide adenosyltransferase [K00798; EC 2.5.1.17]
